XMP biosynthesis via salvage pathway in Paracoccus hibiscisoli

Class: Purine metabolism. Proteins placed by automatic annotation (unreviewed entries).

Sub-pathway: XMP from xanthine
Step 1 of 1: xanthine phosphoribosyltransferase (EC 2.4.2.22); hypoxanthine phosphoribosyltransferase (EC 2.4.2.8). Genes: gpt (FA740_15335, A0A4U0QKP2)
  XMP + diphosphate = xanthine + 5-phospho-alpha-D-ribose 1-diphosphate [RHEA:10800]
  GMP + diphosphate = guanine + 5-phospho-alpha-D-ribose 1-diphosphate [RHEA:25424]
  IMP + diphosphate = hypoxanthine + 5-phospho-alpha-D-ribose 1-diphosphate [RHEA:17973]
